Carbapenem biosynthesis - Atopobium sp. oral taxon 416
KEGG pathway atb00332
Organism: Atopobium sp. oral taxon 416 (Prokaryotes > Bacteria > Actinomycetota > Atopobium)
Projected from a reference pathway through KEGG orthologs, so not all of it need apply to this organism.
Class: Metabolism > Biosynthesis of other secondary metabolites

Reactions
L-Glutamate => L-Glutamyl 5-phosphate. ATP + L-Glutamate <=> ADP + L-Glutamyl 5-phosphate (R00239, EC 2.7.2.11). Catalysed by glutamate 5-kinase: proB (J4859_09530).
L-Glutamyl 5-phosphate => L-Glutamate 5-semialdehyde. L-Glutamate 5-semialdehyde + Orthophosphate + NADP+ <=> L-Glutamyl 5-phosphate + NADPH + H+ (R03313, EC 1.2.1.41). Catalysed by glutamate-5-semialdehyde dehydrogenase: J4859_02925.
